A KEGG organism pathway
Organism: Mirounga angustirostris (Northern elephant seal) (Eukaryotes > Animals > Mammals > Carnivora)
Derived from the reference map by orthology, which does not show that the pathway is active here.
Only part of this genome's gene assignments is listed here.

Interactions and regulation (reference wiring, genes placed by orthology):
EGFR activates SHC1 group (SHC1, SHC2, SHC3, SHC4) and PIK3CD group (PIK3CD, PIK3CA, PIK3CB, PIK3R2, PIK3R1, PIK3R3).
EGFR indirectly activates PLCG1/PLCG2.
SHC1 group activates GRB2.
GRB2 activates SOS1/SOS2.
SOS1/SOS2 activates HRAS/KRAS/NRAS.
HRAS/KRAS/NRAS activates ARAF/BRAF/RAF1.
ARAF/BRAF/RAF1 activates MAP2K1/MAP2K2 by phosphorylation.
MAP2K1/MAP2K2 activates MAPK3/MAPK1 by phosphorylation.
PLCG1/PLCG2 activates D-myo-Inositol 1,4,5-trisphosphate and Diacylglycerol.
Diacylglycerol activates PRKCB/PRKCG/123853847 [PRKCA].
PRKCB/PRKCG/123853847 [PRKCA] activates ELK1.
PIK3CD group activates Phosphatidylinositol-3,4,5-trisphosphate.
Phosphatidylinositol-3,4,5-trisphosphate activates AKT3/AKT2/AKT1.
AKT3/AKT2/AKT1 indirectly activates MTOR.
AKT3/AKT2/AKT1 inhibits BAD.
BAD inhibits BCL2L1.
MTOR activates RPS6KB1/RPS6KB2.
Calcium cation activates PRKCB/PRKCG/123853847 [PRKCA].
RB1 has lost its interaction with E2F1/E2F2.
IGF2 activates IGF1R.
IGF1R activates SHC1 group and PIK3CD group.
TERT activates DNA.
PTEN has lost its interaction with Phosphatidylinositol-3,4,5-trisphosphate.
TP53 has lost its interaction with CDKN1A, GADD45B/GADD45G/GADD45A, BAX, BAK1, DDB2 and POLK.
123849362 [CDKN2A] has lost its interaction with the complex of CDK4/CDK6 + CCND1.
The complex of CDK4/CDK6 + CCND1 phosphorylates RB1.
RB1 dissociates from E2F1/E2F2.
TGFB1/TGFB2/TGFB3 activates the complex of TGFBR1 + TGFBR2.
The complex of TGFBR1 + TGFBR2 has lost its interaction with SMAD2/SMAD3.
SMAD2/SMAD3 binds SMAD4.
WNT1 group (WNT1, WNT2, WNT2B, WNT4, WNT5A, WNT5B, WNT6, WNT7A, WNT7B, WNT10A, WNT10B, WNT11, WNT16) activates the complex of LRP6/LRP5 + FZD1 group (FZD1, FZD7, FZD2, FZD3, FZD4, FZD5, FZD8, FZD6, FZD9, FZD10).
FZD1 group activates DVL2/DVL1/DVL3.
DVL2/DVL1/DVL3 binds FRAT2.
DVL2/DVL1/DVL3 inhibits GSK3B.
The complex of AXIN1/AXIN2 + APC2/APC + GSK3B inhibits the complex of CSNK1A1 + CTNNB1 by phosphorylation.
CTNNB1 activates TCF7/TCF7L2.
TCF7/TCF7L2 induces expression of MYC and CCND1.
NFE2L2 induces expression of HMOX1, NQO1 and TXNRD1/TXNRD2/TXNRD3.
HGF activates MET.
MET activates GRB2 and GAB1.
GAB1 activates PIK3CD group.
AKT3/AKT2/AKT1 inhibits BAD by phosphorylation.
The complex of ARID1B/ARID1A + ACTB/ACTG1 + DPF1/DPF3 + SMARCD3/SMARCD1/SMARCD2 binds the complex of SMARCB1 + SMARCC1/SMARCC2 + SMARCA4/SMARCA2.
The complex of SMARCB1 + SMARCC1/SMARCC2 + SMARCA4/SMARCA2 binds the complex of ARID2 + ACTB/ACTG1 + SMARCD3/SMARCD1/SMARCD2 + DPF1/DPF3.

Genes:
WNT2 (123835360): wingless-type MMTV integration site family, member 2 [K00182]
WNT2B (123859256): wingless-type MMTV integration site family, member 2 [K00182]
NQO1 (123840357): NAD(P)H dehydrogenase (quinone) [K00355; EC 1.6.5.2]
WNT4 (123859989): wingless-type MMTV integration site family, member 4 [K00408]
WNT5A (123833703): wingless-type MMTV integration site family, member 5 [K00444]
WNT5B (123844085): wingless-type MMTV integration site family, member 5 [K00444]
WNT6 (123838319): wingless-type MMTV integration site family, member 6 [K00445]
HMOX1 (123843312): heme oxygenase 1 [K00510; EC 1.14.14.18]
WNT7A (123834727): wingless-type MMTV integration site family, member 7 [K00572]
WNT7B (123837634): wingless-type MMTV integration site family, member 7 [K00572]
PIK3CD (123860097): phosphatidylinositol-4,5-bisphosphate 3-kinase catalytic subunit alpha/beta/delta [K00922; EC 2.7.1.153]
PIK3CA (123863609): phosphatidylinositol-4,5-bisphosphate 3-kinase catalytic subunit alpha/beta/delta [K00922; EC 2.7.1.153]
PIK3CB (123863778): phosphatidylinositol-4,5-bisphosphate 3-kinase catalytic subunit alpha/beta/delta [K00922; EC 2.7.1.153]
PTEN (123846370): phosphatidylinositol-3,4,5-trisphosphate 3-phosphatase and dual-specificity protein phosphatase PTEN [K01110; EC 3.1.3.16, 3.1.3.48, 3.1.3.67]
PLCG1 (123851785): phosphatidylinositol phospholipase C, gamma-1 [K01116; EC 3.1.4.11]
WNT10A (123838318): wingless-type MMTV integration site family, member 10 [K01357]
WNT10B (123843785): wingless-type MMTV integration site family, member 10 [K01357]
WNT11 (123857531): wingless-type MMTV integration site family, member 11 [K01384]
WNT16 (123835927): wingless-type MMTV integration site family, member 16 [K01558]
APC2 (123834311): adenomatosis polyposis coli protein [K02085]
APC (123861138): adenomatosis polyposis coli protein [K02085]
CDK4 (123843583): cyclin-dependent kinase 4 [K02089; EC 2.7.11.22]
CDK6 (123835575): cyclin-dependent kinase 6 [K02091; EC 2.7.11.22]
CTNNB1 (123863915): catenin beta 1 [K02105]
AXIN1 (123844288): axin 1 [K02157]
BAD (123857011): Bcl-2-antagonist of cell death [K02158]
BAX (123855844): apoptosis regulator BAX [K02159]
FZD2 (123853921): frizzled 2 [K02235]
FZD3 (123848060): frizzled 3 [K02329]
DVL2 (123854577): segment polarity protein dishevelled [K02353]
DVL1 (123860179): segment polarity protein dishevelled [K02353]
DVL3 (123863567): segment polarity protein dishevelled [K02353]
FZD4 (123857596): frizzled 4 [K02354]
FZD5 (123838908): frizzled 5/8 [K02375]
FZD8 (123844110): frizzled 5/8 [K02375]
FZD6 (123858822): frizzled 6 [K02376]
FZD1 (123835593): frizzled 1/7 [K02432]
FZD7 (123838946): frizzled 1/7 [K02432]
TCF7 (123856449): transcription factor 7 [K02620]
PIK3R2 (123833933): phosphoinositide-3-kinase regulatory subunit alpha/beta/delta [K02649]
PIK3R1 (123858722): phosphoinositide-3-kinase regulatory subunit alpha/beta/delta [K02649]
PIK3R3 (123859654): phosphoinositide-3-kinase regulatory subunit alpha/beta/delta [K02649]
123853847: classical protein kinase C alpha type [K02677; EC 2.7.11.13]
HRAS (123856809): GTPase HRas [K02833]
FZD9 (123844743): frizzled 9/10 [K02842]
FZD10 (123852423): frizzled 9/10 [K02842]
LRP6 (123843958): low density lipoprotein receptor-related protein 5/6 [K03068]
LRP5 (123856873): low density lipoprotein receptor-related protein 5/6 [K03068]
GSK3B (123863417): glycogen synthase kinase 3 beta [K03083; EC 2.7.11.26]
FRAT2 (123841171): frequently rearranged in advanced T-cell lymphomas 2 [K03096]
SOS1 (123851004): son of sevenless [K03099]
SOS2 (123861572): son of sevenless [K03099]
WNT1 (123839033): wingless-type MMTV integration site family, member 1 [K03209]
POLK (123859104): DNA polymerase kappa [K03511; EC 2.7.7.7]
EGFR (123835739): epidermal growth factor receptor [K04361; EC 2.7.10.1]
GRB2 (123853774): growth factor receptor-bound protein 2 [K04364]
BRAF (123835238): B-Raf proto-oncogene serine/threonine-protein kinase [K04365; EC 2.7.11.1]
RAF1 (123833543): RAF proto-oncogene serine/threonine-protein kinase [K04366; EC 2.7.11.1]
MAP2K1 (123861074): mitogen-activated protein kinase kinase 1 [K04368; EC 2.7.12.2]
MAP2K2 (123834235): mitogen-activated protein kinase kinase 2 [K04369; EC 2.7.12.2]
MAPK3 (123844599): mitogen-activated protein kinase 1/3 [K04371; EC 2.7.11.24]
MAPK1 (123852845): mitogen-activated protein kinase 1/3 [K04371; EC 2.7.11.24]
ELK1 (123846061): ETS domain-containing protein Elk-1 [K04375]
MYC (123858719): Myc proto-oncogene protein [K04377]
AXIN2 (123853844): axin 2 [K04385]
TGFBR2 (123863886): TGF-beta receptor type-2 [K04388; EC 2.7.11.30]
GADD45B (123834875): growth arrest and DNA-damage-inducible protein [K04402]
GADD45G (123849492): growth arrest and DNA-damage-inducible protein [K04402]
GADD45A (123859503): growth arrest and DNA-damage-inducible protein [K04402]
TP53 (123854560): tumor protein p53 [K04451]
AKT3 (123846295): RAC serine/threonine-protein kinase [K04456; EC 2.7.11.1]
AKT2 (123855664): RAC serine/threonine-protein kinase [K04456; EC 2.7.11.1]
AKT1 (123861962): RAC serine/threonine-protein kinase [K04456; EC 2.7.11.1]
TCF7L2 (123846859): transcription factor 7-like 2 [K04491]
SMAD2 (123852612): mothers against decapentaplegic homolog 2 [K04500]
SMAD4 (123852589): mothers against decapentaplegic homolog 4 [K04501]
CCND1 (123856862): G1/S-specific cyclin-D1 [K04503]
BCL2L1 (123851657): Bcl-2-like 1 (apoptosis regulator Bcl-X) [K04570]
TGFBR1 (123849829): TGF-beta receptor type-1 [K04674; EC 2.7.11.30]
RPS6KB1 (123854207): ribosomal protein S6 kinase beta [K04688; EC 2.7.11.1]
RPS6KB2 (123856897): ribosomal protein S6 kinase beta [K04688; EC 2.7.11.1]
IGF1R (123860923): insulin-like growth factor 1 receptor [K05087; EC 2.7.10.1]
MET (123835365): proto-oncogene tyrosine-protein kinase Met [K05099; EC 2.7.10.1]
HGF (123835634): hepatocyte growth factor [K05460]
NFE2L2 (123839082): nuclear factor erythroid 2-related factor 2 [K05638]
ACTB (123844897): actin beta/gamma 1 [K05692]
ACTG1 (123853674): actin beta/gamma 1 [K05692]
PLCG2 (123855225): phosphatidylinositol phospholipase C, gamma-2 [K05859; EC 3.1.4.11]
SHC1 (123845751): SHC-transforming protein 1 [K06279]
RB1 (123839719): retinoblastoma-associated protein [K06618]
123849362: cyclin-dependent kinase inhibitor 2A [K06621]
CDKN1A (123837689): cyclin-dependent kinase inhibitor 1A [K06625]
MTOR (123860076): serine/threonine-protein kinase mTOR [K07203; EC 2.7.11.1]
KRAS (123840607): GTPase KRas [K07827]
NRAS (123859231): GTPase NRas [K07828]
ARAF (123846017): A-Raf proto-oncogene serine/threonine-protein kinase [K08845; EC 2.7.11.1]
CSNK1A1 (123863478): casein kinase 1, alpha [K08957; EC 2.7.11.1]
E2F2 (123859973): transcription factor E2F2 [K09389]
GAB1 (123848206): GRB2-associated-binding protein 1 [K09593]
DDB2 (123857172): DNA damage-binding protein 2 [K10140]
TERT (123834852): telomerase reverse transcriptase [K11126; EC 2.7.7.49]
SMARCA4 (123834079): SWI/SNF-related matrix-associated actin-dependent regulator of chromatin subfamily A member 2/4 [K11647; EC 5.6.2.-]
SMARCA2 (123850227): SWI/SNF-related matrix-associated actin-dependent regulator of chromatin subfamily A member 2/4 [K11647; EC 5.6.2.-]
SMARCB1 (123852852): SWI/SNF-related matrix-associated actin-dependent regulator of chromatin subfamily B member 1 [K11648]
SMARCC1 (123833852): SWI/SNF-related matrix-associated actin-dependent regulator of chromatin subfamily C [K11649]
SMARCC2 (123843638): SWI/SNF-related matrix-associated actin-dependent regulator of chromatin subfamily C [K11649]
SMARCD3 (123835159): SWI/SNF-related matrix-associated actin-dependent regulator of chromatin subfamily D [K11650]
SMARCD1 (123843762): SWI/SNF-related matrix-associated actin-dependent regulator of chromatin subfamily D [K11650]
SMARCD2 (123853881): SWI/SNF-related matrix-associated actin-dependent regulator of chromatin subfamily D [K11650]
ARID1B (123836767): AT-rich interactive domain-containing protein 1 [K11653]
ARID1A (123859916): AT-rich interactive domain-containing protein 1 [K11653]
ARID2 (123843822): AT-rich interactive domain-containing protein 2 [K11765]
TGFB1 (123855690): transforming growth factor beta-1 [K13375]
TGFB2 (123845938): transforming growth factor beta-2 [K13376]
TGFB3 (123861808): transforming growth factor beta-3 [K13377]
IGF2 (123856840): insulin-like growth factor 2 [K13769]
BAK1 (123837644): Bcl-2 homologous antagonist/killer [K14021]
SHC2 (123863110): SHC-transforming protein 2 [K17447]
SHC3 (123850218): SHC-transforming protein 3 [K17448]
SHC4 (123861238): SHC-transforming protein 4 [K17449]
E2F1 (123852098): transcription factor E2F1 [K17454]
PRKCB (123844559): classical protein kinase C beta type [K19662; EC 2.7.11.13]
PRKCG (123855104): classical protein kinase C gamma type [K19663; EC 2.7.11.13]
TXNRD1 (123843353): thioredoxin reductase (NADPH) [K22182; EC 1.8.1.9]
TXNRD2 (123852811): thioredoxin reductase (NADPH) [K22182; EC 1.8.1.9]
TXNRD3 (123864004): thioredoxin reductase (NADPH) [K22182; EC 1.8.1.9]
DPF1 (123856051): zinc finger protein neuro-d4/cer-d4 [K22198]
DPF3 (123861749): zinc finger protein neuro-d4/cer-d4 [K22198]
SMAD3 (123861066): mothers against decapentaplegic homolog 3 [K23605]

This pathway is Hepatocellular carcinoma - Mirounga angustirostris (Northern elephant seal).
KEGG pathway mano05225
Class: Human Diseases > Cancer: specific types

Hepatocellular carcinoma (HCC) is a major type of primary liver cancer and one of the rare human neoplasms etiologically linked to viral factors. It has been shown that, after HBV/HCV infection and alcohol or aflatoxin B1 exposure, genetic and epigenetic changes occur. The recurrent mutated genes were found to be highly enriched in multiple key driver signaling processes, including telomere maintenance, TP53, cell cycle regulation, the Wnt/beta-catenin pathway (CTNNB1 and AXIN1), the phosphatidylinositol-3 kinase (PI3K)/AKT/mammalian target of rapamycin (mTOR) pathway. Recent studies using whole-exome sequencing have revealed recurrent mutations in new driver genes involved in the chromatin remodelling (ARID1A and ARID2) and the oxidative stress (NFE2L2) pathways.
